TCA cycle III (animals) in Paragemmobacter aquarius
Subsystem of Gemmobacter-aquarius (paromita98/RECONSTRUCTION-OF-GENOME-SCALE-METABOLIC-MODEL), a genome-scale metabolic model of Paragemmobacter aquarius. It holds 23 reactions and 11 genes.

- NAD + L-Malate ⇌ H+ + NADH + Oxaloacetate in the cytosol. (S)-malate:NAD+ oxidoreductase (EC 1.1.1.37), encoded by NZ_CP028918_1_2715142_2716008.
- H2O + Acetyl-CoA + Oxaloacetate → H+ + CoA + Citrate in the cytosol. acetyl-CoA:oxaloacetate C-acetyltransferase (thioester-hydrolysing) (EC 2.3.3.3, 2.3.3.16, 2.3.3.1, 4.1.3.7), no gene assigned.
- Citrate ⇌ Isocitrate in the cytosol. citrate hydroxymutase (EC 4.2.1.3, 4.2.1.4), no gene assigned.
- NAD + Isocitrate → CO2 + NADH + 2-Oxoglutarate in the cytosol. Isocitrate:NAD+ oxidoreductase (decarboxylating) (EC 1.1.1.87, 1.1.1.286), no gene assigned.
- Isocitrate ⇌ H2O + cis-Aconitate in the cytosol. isocitrate hydro-lyase (cis-aconitate-forming) (EC 4.2.1.3, 4.2.1.4), no gene assigned.
- Citrate ⇌ H2O + cis-Aconitate in the cytosol. citrate hydro-lyase (cis-aconitate-forming) (EC 4.2.1.3, 4.2.1.4), no gene assigned.
- D-threo-Isocitric acid ⇌ H2O + cis-Aconitate in the cytosol. isocitrate hydro-lyase (cis-aconitate-forming) (EC 4.2.1.3, 4.2.1.4), no gene assigned.
- D-erythro-Isocitric acid ⇌ H2O + cis-Aconitate in the cytosol. isocitrate hydro-lyase (cis-aconitate-forming) (EC 4.2.1.3, 4.2.1.4), no gene assigned.
- Citrate ⇌ D-threo-Isocitric acid in the cytosol. citrate hydroxymutase (EC 4.2.1.3, 4.2.1.4), no gene assigned.
- Citrate ⇌ D-erythro-Isocitric acid in the cytosol. citrate hydroxymutase (EC 4.2.1.3, 4.2.1.4), no gene assigned.
- L-Malate ⇌ H2O + Fumarate in the cytosol. (S)-malate hydro-lyase (fumarate-forming) (EC 4.2.1.2), encoded by NZ_CP028918_1_2397657_2399033.
- Fumarate + Menaquinol 8 → Succinate + Menaquinone 8 in the cytosol. fumarate reductase (EC 1.3.5.1), encoded by NZ_CP028918_1_2706923_2706237.
- ATP + CoA + Succinate ⇌ Phosphate + ADP + Succinyl-CoA in the cytosol. Succinate:CoA ligase (ADP-forming) (EC 6.2.1.5), encoded by (NZ_CP028918_1_2717133_2718323 or NZ_CP028918_1_3345120_3346265) and (NZ_CP028918_1_2719524_2720243 or NZ_CP028918_1_299156_299824 or NZ_CP028918_1_3346304_3347182).
- CoA + GTP + Succinate → Phosphate + GDP + Succinyl-CoA in the cytosol. Succinate:CoA ligase (GDP-forming) (EC 6.2.1.4), encoded by (NZ_CP028918_1_2717133_2718323 or NZ_CP028918_1_3345120_3346268) and (NZ_CP028918_1_2719530_2720246 or NZ_CP028918_1_3346304_3347182).
- CoA + Succinate + ITP → Phosphate + Succinyl-CoA + IDP in the cytosol. Succinate:CoA ligase (IDP-forming) (EC 6.2.1.4), encoded by (NZ_CP028918_1_2717133_2718323 or NZ_CP028918_1_3345120_3346268) and (NZ_CP028918_1_2719530_2720246 or NZ_CP028918_1_3346304_3347182).
- H+ + CoA + ITP + Itaconate ⇌ Phosphate + IDP + Itaconyl-CoA in the cytosol. Itaconate:CoA ligase (IDP-forming) (EC 6.2.1.4), encoded by (NZ_CP028918_1_2717133_2718323 or NZ_CP028918_1_3345120_3346268) and (NZ_CP028918_1_2719530_2720246 or NZ_CP028918_1_3346304_3347182).
- H+ + ATP + CoA + Itaconate ⇌ Phosphate + ADP + Itaconyl-CoA in the cytosol. Itaconate:CoA ligase (ADP-forming) (EC 6.2.1.5), encoded by (NZ_CP028918_1_2717133_2718323 or NZ_CP028918_1_3345120_3346265) and (NZ_CP028918_1_2719524_2720243 or NZ_CP028918_1_299156_299824 or NZ_CP028918_1_3346304_3347182).
- H+ + CoA + GTP + Itaconate ⇌ Phosphate + GDP + Itaconyl-CoA in the cytosol. Itaconate:CoA ligase (GDP-forming) (EC 6.2.1.4), encoded by (NZ_CP028918_1_2717133_2718323 or NZ_CP028918_1_3345120_3346268) and (NZ_CP028918_1_2719530_2720246 or NZ_CP028918_1_3346304_3347182).
- Succinate + Ubiquinone-8 → Fumarate + Ubiquinol-8 in the cytosol. fumarate reductase complex (i.e. FRD, involved in anaerobic respiration, repressed in aerobic respiration) (EC 1.3.5.1), encoded by NZ_CP028918_1_2706923_2706237 or NZ_CP028918_1_2709538_2707760.
- Fumarate + 2-Demethylmenaquinol 8 → Succinate + 2-Demethylmenaquinone 8 in the cytosol. fumarate reductase (EC 1.3.5.1), encoded by NZ_CP028918_1_2706923_2706237.
- Succinate + Ubiquinone-6 → Fumarate + Ubiquinol-6 in the cytosol. Succinic dehydrogenase (EC 1.3.5.1), encoded by NZ_CP028918_1_2706923_2706237 or NZ_CP028918_1_2709538_2707760.
- Fumarate [cytosol] + mql7 [extracellular space] ⇌ Succinate [cytosol] + Menaquinone 7 [extracellular space]. succinate dehydrogenase (menaquinol 7:0 proton) (EC 1.3.5.1), encoded by NZ_CP028918_1_2706923_2706237.
- Fumarate [cytosol] + methymenaquinol 7 [extracellular space] → Succinate [cytosol] + methylmenaquinone 7 [extracellular space]. succinate dehydrogenase (methylmenaquinol 7: 0proton) (EC 1.3.5.1), encoded by NZ_CP028918_1_2706923_2706237.

Genes: NZ_CP028918_1_2715142_2716008, NZ_CP028918_1_2717133_2718323, NZ_CP028918_1_3345120_3346265, NZ_CP028918_1_2719524_2720243, NZ_CP028918_1_299156_299824, NZ_CP028918_1_3346304_3347182, NZ_CP028918_1_3345120_3346268, NZ_CP028918_1_2719530_2720246, NZ_CP028918_1_2397657_2399033, NZ_CP028918_1_2706923_2706237, NZ_CP028918_1_2709538_2707760